Pathway: Exopolysaccharide biosynthesis - Bacteriovorax stolpii
KEGG pathway bsto00543
Organism: Bacteriovorax stolpii (Prokaryotes > Bacteria > Bdellovibrionota > Bacteriovorax)
Genes are placed on KEGG's reference pathway by orthology. The organism may not use every step.
Class: Metabolism > Glycan biosynthesis and metabolism

Extracellular polysaccharides or exopolysaccharides (EPS) are diverse macromolecules synthesized by microorganisms and secreted into the surrounding environment. Major parts of biofilms for bacterial communities are formed by exopolysaccharides, such as colonic acid, alginate, Psl polysaccharide, poly-N-acetyl-glucosamine and vibrio polysaccharide. Other examples of EPSs include amylovoran and stewartan in plant-pathogenic bacteria, as well as industrially used xanthan.

Genes
* C0V70_18600: hypothetical protein [K19294]
